Protein modification > glycosylation > N-linked glycosylation > dolichol-phosphate-linked oligosaccharide precursor assembly > flippase (RFT1)
Cucumis sativus, MapMan bin assignment (MapMan store resource 536)

Identifier: 18.1.1.4.12
Parent bin: Protein modification > glycosylation > N-linked glycosylation > dolichol-phosphate-linked oligosaccharide precursor assembly

Genes assigned to this bin (1):
- csav3_4g004040
